Hexose metabolism in Propionispira arboris

Class: Carbohydrate metabolism. Proteins placed by automatic annotation (unreviewed entries).

Member: aldose 1-epimerase (EC 5.1.3.3). Genes: SAMN05660742_108141 (A0A1H6Z3M6), SAMN05660742_12934 (A0A1H7D5S8)
  alpha-D-glucose = beta-D-glucose [RHEA:10264]
